Reactions with no subsystem in Nocardia araoensis NBRC 100135
Subsystem of 1206722.4 (emmamglass/ProbioticsAndWomensHealth), a genome-scale metabolic model of Nocardia araoensis NBRC 100135. It holds 118 reactions and 269 genes.
The model names genes by KEGG entries, such as neo:CYG48_08060. These are probably homologs, not this organism's own genes.

- Dihydrolipoamide + NAD ⇌ Lipoamide + NADH + H+ in the cytosol. Dihydrolipoamide Dehydrogenase (EC 1.8.1.4), encoded by neo:CYG48_08060 or rqi:C1M55_30485 or rha:RHA1_ro03318 or tbh:Tbon_11270 or dru:Desru_3401 or noz:DMB37_18295.
- Pyruvate + H+ + Lipoamide → S-Acetyldihydrolipoamide + CO2 in the cytosol. PYRUVATEDECARB-RXN (EC 1.2.4.1), encoded by nbr:O3I_005970 or rop:ROP_29110 or noz:DMB37_26875 or rhw:BFN03_19045 or rhod:AOT96_10145 or rop:ROP_29120 or nah:F5544_14400.
- H+ + 3-Methyl-2-oxobutanoate + Lipoamide → S-(2-Methylpropionyl)-dihydrolipoamide + CO2 in the cytosol. 3-Methyl-2-Oxobutanoate:Lipoamide Oxidoreductase(Decarboxylating And Acceptor-2-Methylpropanoylating) (EC 1.2.4.4), encoded by stq:Spith_2022 or noz:DMB37_06945.
- 2-Oxo-3-methylvalerate + H+ + Lipoamide ⇌ S-(2-Methylbutanoyl)-dihydrolipoamide + CO2 in the cytosol. 2-oxoisovalerate dehydrogenase, putative / 3-methyl-2-oxobutanoate dehydrogenase, putative / branched-chain alpha-keto acid dehydrogenase E1 alpha subunit, putative (EC 1.2.4.4), encoded by stq:Spith_2022 or noz:DMB37_06945.
- O2 + L-Phenylalanine + Tetrahydrobiopterin → 4a-Hydroxytetrahydrobiopterin + L-Tyrosine in the cytosol. L-Phenylalanine,Tetrahydrobiopterin:Oxygen Oxidoreductase(4-Hydroxylating) (EC 1.14.16.1), encoded by noz:DMB37_26325.
- 0.5 L-Alanine + 0.25 L-Arginine + 0.5 L-Asparagine + 0.5 L-Aspartate + 0.05 L-Cysteine + 0.25 L-Glutamine + 0.5 L-Glutamate + 0.5 Glycine + 0.05 L-Histidine + 0.5 L-Isoleucine + 0.5 L-Leucine + 0.5 L-Lysine + 0.25 L-Methionine + 0.5 L-Phenylalanine + 0.25 L-Proline + 0.5 L-Serine + 0.5 L-Threonine + 0.05 L-Tryptophan + 0.25 L-Tyrosine + 0.5 L-Valine + H2O + 20 ATP → Protein biosynthesis + 20 ADP + 20 Phosphate in the cytosol. Protein biosynthesis, no gene assigned.
- 0.4 Protein biosynthesis + 0.15 RNA transcription + 0.05 DNA replication + 0.05 Lipid + 0.2 Cofactor Pool + 20 H2O + 20 ATP → Biomass + 20 ADP + 20 Phosphate in the cytosol. Biomass Reaction, no gene assigned.
- 4a-Hydroxytetrahydrobiopterin ⇌ H2O + Dihydrobiopterin in the cytosol. 4a-hydroxytetrahydrobiopterin hydro-lyase (EC 4.2.1.96), encoded by nod:FOH10_02805 or eke:EK0264_05465 or orz:FNH13_09935 or lxl:KDY119_02137.
- 5beta-Cholestane-3alpha,7alpha,26-triol + NAD ⇌ 3alpha,7alpha-Dihydroxy-5beta-cholestan-26-al + NADH + H+ in the cytosol. rxn03282 (EC 1.1.1.1), encoded by paus:NCTC13651_01146 or dga:DEGR_32970 or bxe:Bxe_C1266 or nog:GKE62_13780 or nfa:NFA_35620 or btk:BT9727_0165 or trb:HB776_18375 or nfa:NFA_38820.
- H2O + NAD + 3alpha,7alpha-Dihydroxy-5beta-cholestan-26-al ⇌ 3alpha,7alpha-Dihydroxy-5beta-cholestanate + NADH + 2 H+ in the cytosol. 3alpha,7alpha-Dihydroxy-5beta-cholestan-26-al:NAD+ oxidoreductase (EC 1.2.1.3), encoded by noz:DMB37_00275 or noz:DMB37_19735 or sfi:SFUL_1909 or noz:DMB37_26655 or sld:T261_0279.
- 6-O-phosphonato-alpha-D-glucopyranose + NADP ⇌ NADPH + H+ + 6-phospho-D-glucono-1-5-lactone in the cytosol. Glucose 6-Phosphate Dehydrogenase (G6P-A) (EC 1.1.1.49), encoded by nbr:O3I_027925.
- H+ + Tartrate → Glycerate + CO2 in the cytosol. (R,R)-Tartrate Carboxy-Lyase (D-Glycerate-Forming) (EC 4.1.1.73), encoded by nsl:BOX37_12590.
- 2 GTP ⇌ cdiGMP + 2 PPi + 2 H+ in the cytosol. Pled (EC 2.7.7.65), encoded by tmo:TMO_2559 or gba:J421_2715 or amyy:YIM_28115 or wma:WM2015_2827 or mbu:Mbur_1899 or wsu:WS0344 or mcw:A8L33_06330 or mbd:MEBOL_006620 or ara:Arad_1885 or cvi:CV_0387 or ppsc:EHS13_33865 or ase:ACPL_3942 or llu:AKJ09_05235 or nmv:NITMOv2_0315 or tvi:Thivi_0694 or agv:OJF2_25870 or ros:CTJ15_09545 or bsed:DN745_08300 or vin:AKJ08_0750 or mpy:Mpsy_1340 or mtem:GCE86_29060 or mrm:A7982_06421 or fgg:FSB75_09435 or kst:KSMBR1_1896.
- Vitamin K + NADH + H+ ⇌ Reduced Vitamin K + NAD in the cytosol. NADH:(quinone-acceptor) oxidoreductase (EC 1.6.5.2), encoded by vma:VAB18032_26070 or nsl:BOX37_06515 or mez:Mtc_0686 or sdv:BN159_0994 or sgs:AVL59_21330 or pset:THL1_3989 or aua:M673_07080 or amq:AMETH_4195 or nah:F5544_41920 or mrm:A7982_07716 or fal:FRAAL6795 or kal:KALB_3148 or now:GBF35_46680 or ngv:CDO52_16715 or sbh:SBI_03094 or rmg:Rhom172_2379 or pkd:F8A10_06920 or amyy:YIM_36090 or noz:DMB37_40205 or pact:CA264_10595 or nod:FOH10_10695 or pter:C2L65_39525.
- 14 Farnesylfarnesylgeraniol + 37 1-4-Dihydroxy-2-naphthoate ⇌ 47 2dmmq7 + 27 CO2 + 14 PPi + 135 H+ in the cytosol. R05617_c, encoded by nsl:BOX37_29450.
- dTDPglucose ⇌ dTDP-galactose in the cytosol. dTDPglucose 4-epimerase (EC 5.1.3.2), encoded by sth:STH1370 or shyd:CJD35_10620 or bsol:FSW04_18620 or sva:SVA_2032 or kfl:Kfla_2495 or noz:DMB37_17655 or mtu:Rv0806c or aja:AJAP_12880 or actn:L083_0300 or ncy:NOCYR_3089 or mnv:MNVI_32050 or nbr:O3I_029670 or ncy:NOCYR_2961 or mmc:Mmcs_3353.
- Methanol + H2O2 → Formaldehyde + 2 H2O in the cytosol. Methanol Hydrogen Peroxide Oxidoreductase (EC 1.11.1.21, 1.11.1.6, 1.11.1.7), encoded by nbr:O3I_018595 or noz:DMB37_22735 or req:REQ_44520 or rsa:RSal33209_0845.
- Purine + Ribose 1-phosphate → Nebularine + Phosphate in the cytosol. Purine-Nucleoside:Phosphate Ribosyltransferase (EC 2.4.2.1), encoded by nah:F5544_06520.
- N-Acyl-L-homoserine lactone + H2O ⇌ N-Acyl-L-homoserine + H+ in the cytosol. N-acyl-L-homoserine-lactone lactonohydrolase (EC 3.1.1.81), encoded by vma:VAB18032_16565 or actn:L083_6939 or rpod:E0E05_09025 or acia:SE86_00615 or nah:F5544_44905 or nfa:NFA_55920 or aab:A4R43_29775 or spkc:KC8_18325 or cwo:Cwoe_1580.
- tRNA with a 3' cytidine + CTP ⇌ tRNA with a 3' CC + PPi + H+ in the cytosol. CTP:tRNA cytidylyltransferase (EC 2.7.7.72), encoded by thef:E1B22_04225 or chu:CHU_2535.
- tRNA with a 3' CC + ATP ⇌ tRNA with a 3' CCA end + PPi + H+ in the cytosol. ATP:tRNA adenylyltransferase (EC 2.7.7.72), encoded by thef:E1B22_04225 or chu:CHU_2535.
- 2-Glyceride + H2O ⇌ Glycerol + Carboxylic acid + H+ in the cytosol. 2-Acylglycerol Acylhydrolase (EC 3.1.1.23), encoded by rbd:ALSL_0297.
- Monocarboxylic acid amide + H2O ⇌ NH3 + Carboxylic acid in the cytosol. Monocarboxylic acid amide amidohydrolase (EC 3.5.1.4), encoded by nod:FOH10_15260 or noz:DMB37_37920 or noz:DMB37_23165 or noz:DMB37_27875 or sro:Sros_0781 or noz:DMB37_30450 or sct:SCAT_3582 or vei:Veis_0353 or lagg:B0E33_10030.
- 2 Phosphatidylglycerol dioctadecanoyl ⇌ cardiolipin tetraoctadecanoyl + Glycerol in the cytosol. cardiolipin synthase (periplasmic, n-C18:0), no gene assigned.
- cardiolipin tetraoctadecanoyl + H2O ⇌ 1,2-dioctadecanoyl-sn-glycerol 3-phosphate + Phosphatidylglycerol dioctadecanoyl in the cytosol. cardiolipin hydrolase (periplasm, n-C18:0), no gene assigned.
- 1,2-dioctadecanoyl-sn-glycerol 3-phosphate + H2O ⇌ ocdca + 2-octadecanoyl-sn-glycerol 3-phosphate + H+ in the cytosol. Phospholipase A1 (phosphatidate, n-C18:0) (periplasm) (EC 3.1.1.32), no gene assigned.
- 8 H2O + ATP + 8 NAD + 9 CoA + ocdca + 8 Ubiquinone-8 ⇌ 8 Ubiquinol-8 + 8 NADH + PPi + AMP + 9 Acetyl-CoA + 9 H+ in the cytosol. Fatty acid oxidation (octadecanoate:ubiquinone), no gene assigned.
- Carnitine + Acetyl-CoA ⇌ O-Acetylcarnitine + CoA in the cytosol. Carnitine O-Acetyltransferase (EC 2.3.1.7), encoded by noz:DMB37_05940 or fsy:FsymDg_4262.
- L-2-Amino-4-(hydroxymethylphosphinyl)butanoate + Acetyl-CoA ⇌ N-Acetylphinothricin + CoA + H+ in the cytosol. acetyl-CoA:phosphinothricin N-acetyltransferase (EC 2.3.1.183), encoded by strc:AA958_19955.
- Acetyl-CoA + Carboxybiotin-carboxyl-carrier protein ⇌ Malonyl-CoA + Holo-[carboxylase] in the cytosol. Acetyl-Coa Carboxylase (Biotin-Dependent) (EC 6.4.1.2), encoded by ncy:NOCYR_1673 or lfr:LC40_0226.
- Holo-[carboxylase] + ATP + H2CO3 ⇌ Carboxybiotin-carboxyl-carrier protein + ADP + Phosphate + H+ in the cytosol. biotin carboxylase (EC 6.3.4.14), encoded by nad:NCTC11293_01839 or ssyi:EKG83_16335 or fal:FRAAL3198 or nfa:NFA_50380 or noz:DMB37_38030.
- 0.005 Mn2+ + 0.005 Na+ + 0.005 Ca2+ + 0.005 K+ + 0.005 BIOT + 0.005 PAN + 0.005 Pyridoxol + 0.005 Folate + 0.005 Nicotinamide + 0.005 ABEE + 0.005 Riboflavin + 0.005 Thiamin + 0.005 Co2+ + 0.005 Mg + 0.005 Fe2+ + 0.005 Cl- + 0.005 Acetyl-CoA + 0.0005 CoA + 0.0005 FAD + 0.005 NAD + 0.005 NADH + 0.005 NADP + 0.005 NADPH + 0.005 ATP + 0.005 ADP + 0.5 Phosphate + 0.005 PPi + 0.005 GTP + 0.005 GDP → Cofactor Pool in the cytosol. Cofactor Pool, no gene assigned.
- 7 H2O + ATP + 7 NAD + 8 CoA + Palmitate + 7 Ubiquinone-8 ⇌ 7 NADH + PPi + AMP + 8 Acetyl-CoA + 8 H+ + 7 Ubiquinol-8 in the cytosol. Fatty acid oxidation (hexadecanoate:ubiquinone), no gene assigned.
- H2O + 2-octadecanoyl-sn-glycerol 3-phosphate ⇌ 2 H+ + Glycerol-3-phosphate + ocdca in the cytosol. Lysophospholipase L2 (2-acylglycerophosphotidate, n-C18:0) (EC 3.1.1.5), no gene assigned.
- Glycerol-3-phosphate + CDP-1,2-ditetradecanoylglycerol ⇌ CMP + Phosphatidylglycerophosphate ditetradecanoyl in the cytosol. Phosphatidylglycerol synthase (n-C14:0) (EC 2.7.8.5), no gene assigned.
- 0.005 Phosphatidylglycerophosphate ditetradecanoyl + 0.005 Phosphatidylglycerophosphate dihexadecanoyl + 0.005 Diglucosyl-1,2 dimyristoylglycerol + 0.005 Phosphatidylglycerol dioctadecanoyl + 0.005 Diglucosyl-1,2 dipalmitoylglycerol + 0.005 Monoglucosyl-1,2 dipalmitoylglycerol + 0.005 Monoglucosyl-1,2 dimyristoylglycerol → Lipid in the cytosol. Lipid composition, no gene assigned.
- CDP-1,2-dihexadecanoylglycerol + Glycerol-3-phosphate ⇌ CMP + Phosphatidylglycerophosphate dihexadecanoyl in the cytosol. Phosphatidylglycerol synthase (n-C16:0) (EC 2.7.8.5), no gene assigned.
- Glycerol-3-phosphate + Myristoyl-CoA ⇌ CoA + 1-tetradecanoyl-sn-glycerol 3-phosphate in the cytosol. myristoyl-glycerol-3-phosphate O-acyltransferase (EC 2.3.1.15), no gene assigned.
- 1-tetradecanoyl-sn-glycerol 3-phosphate + H+ + Myristoyl-CoA ⇌ CoA + 1,2-ditetradecanoyl-sn-glycerol 3-phosphate in the cytosol. myristoyl-1-acylglycerol-3-phosphate O-acyltransferase (EC 2.3.1.51), no gene assigned.
- ATP + 1,2-Diacyl-sn-glycerol ditetradecanoyl ⇌ 1,2-ditetradecanoyl-sn-glycerol 3-phosphate + ADP in the cytosol. diacylglycerol kinase (n-C14:0) (EC 2.7.1.107), no gene assigned.
- CTP + 1,2-ditetradecanoyl-sn-glycerol 3-phosphate ⇌ CDP-1,2-ditetradecanoylglycerol + PPi + H+ in the cytosol. CDP-diacylglycerol synthetase (n-C14:0) (EC 2.7.7.41), no gene assigned.
- H2O + 2-hexadecanoyl-sn-glycerol 3-phosphate ⇌ 2 H+ + Glycerol-3-phosphate + Palmitate in the cytosol. Lysophospholipase L2 (2-acylglycerophosphotidate, n-C16:0) (EC 3.1.1.5), no gene assigned.
- 1,2-dihexadecanoyl-sn-glycerol 3-phosphate + H2O ⇌ 2-hexadecanoyl-sn-glycerol 3-phosphate + H+ + Palmitate in the cytosol. Phospholipase A1 (phosphatidate, n-C16:0) (periplasm) (EC 3.1.1.32), no gene assigned.
- L-methylmalonyl-CoA + NADPH + 4 H+ + Acyl-CoA ⇌ Multi-methyl-branched acyl-CoA + H2O + NADP + CoA + CO2 in the cytosol. Acyl-CoA:methylmalonyl-CoA C-acyltransferase (decarboxylating, oxoacyl- and enoyl-reducing) (EC 2.3.1.111), encoded by mpa:MAP_2603c or mshg:MSG_01621 or srt:Srot_0318 or mcx:BN42_40938.
- 2-Propyn-1-al + H2O + NAD ⇌ Propynoate + NADH + 2 H+ in the cytosol. 2-Propyn-1-al:NAD+ oxidoreductase (EC 1.2.1.3), encoded by noz:DMB37_00275 or noz:DMB37_19735 or sfi:SFUL_1909 or noz:DMB37_26655 or sld:T261_0279.
- ATP + N-Acetyl-beta-D-glucosamine ⇌ 2-acetamido-2-deoxy-1-O-phosphonato-alpha-D-glucopyranose + ADP + H+ in the cytosol. ATP:N-acetyl-D-glucosamine 1-phosphotransferase (EC 2.7.1.162), encoded by mbas:ALGA_0544 or ase:ACPL_755.
- kdo2-lipid a + Undecaprenyl phosphate alpha-L-Ara4N ⇌ alpha-Kdo-(2->4)-alpha-Kdo-(2->6)-[4-P-L-Ara4N]-lipid A + (2Z,6Z,10Z,14Z,18Z,22Z,26Z,30Z,34E,38E)-3,7,11,15,19,23,27,31,35,39,43-undecamethyltetratetraconta-2,6,10,14,18,22,26,30,34,38,42-undecaen-1-yl phosphate in the cytosol. 4-amino-4-deoxy-alpha-L-arabinopyranosyl ditrans,octacis-undecaprenyl phosphate:KDO2-lipid A 4-amino-4-deoxy-alpha-L-arabinopyranosyltransferase (EC 2.4.2.43), encoded by hhc:M911_14950.
- (2Z,6Z,10Z,14Z,18Z,22Z,26Z,30Z,34E,38E)-3,7,11,15,19,23,27,31,35,39,43-undecamethyltetratetraconta-2,6,10,14,18,22,26,30,34,38,42-undecaen-1-yl phosphate + UDP-glucose ⇌ alpha-D-Glucopyranosyl-diphospho-ditrans,octacis-undecaprenol + UMP in the cytosol. UDP-glucose:ditrans,octacis-undecaprenyl-phosphate glucose phosphotransferase (EC 2.7.8.31), encoded by nha:Nham_3064 or psd:DSC_07625.
- Lipid IV(A) + Undecaprenyl phosphate alpha-L-Ara4N ⇌ Lipid IIA + (2Z,6Z,10Z,14Z,18Z,22Z,26Z,30Z,34E,38E)-3,7,11,15,19,23,27,31,35,39,43-undecamethyltetratetraconta-2,6,10,14,18,22,26,30,34,38,42-undecaen-1-yl phosphate in the cytosol. Undecaprenyl Phosphate-Alpha-L-Ara4N Transferase (EC 2.4.2.43), encoded by hhc:M911_14950.
- kdo2-lipid iva + Undecaprenyl phosphate alpha-L-Ara4N ⇌ 4'-alpha-L-Ara4N-alpha-KDO-(2->4)-alpha-KDO-(2->6)-lipid IVA + (2Z,6Z,10Z,14Z,18Z,22Z,26Z,30Z,34E,38E)-3,7,11,15,19,23,27,31,35,39,43-undecamethyltetratetraconta-2,6,10,14,18,22,26,30,34,38,42-undecaen-1-yl phosphate in the cytosol. Undecaprenyl Phosphate-Alpha-L-Ara4N Transferase (EC 2.4.2.43), encoded by hhc:M911_14950.
- 3-Oxo-2-methylpropanoate + NAD + CoA ⇌ NADH + CO2 + Propionyl-CoA in the cytosol. 2-Methyl-3-oxopropanoate:NAD+ oxidoreductase (CoA-propanoylating) (EC 1.2.1.27), encoded by nbr:O3I_006095 or noz:DMB37_09350.
- N-Acetylmuramoyl-Ala + H2O ⇌ N-Acetyl-D-muramoate + L-Alanine in the cytosol. N-Acetylmuramoyl-Ala amidohydrolase (EC 3.5.1.28), encoded by nfa:NFA_56640 or cth:Cthe_0605 or mfun:GXM21_06390 or micg:GJV80_20440 or btf:YBT020_06015 or meg:DKB62_00245 or dtn:DTL3_1149 or roc:HF520_02550 or kzo:NCTC404_02059 or ncy:NOCYR_4088 or ssa:SSA_0860 or mpro:BJP34_26000 or car:cauri_1972.
- Plastoquinol-9 + 2 Oxidized plastocyanin ⇌ Plastoquinone A + 2 Reduced plastocyanin + 2 H+ in the cytosol. Plastoquinol:oxidized-plastocyanin oxidoreductase (EC 1.10.9.1), encoded by nsr:NS506_02730 or bfa:Bfae_09350.
- Plastoquinol-1 + 2 Oxidized plastocyanin ⇌ Plastoquinone-1 + 2 H+ + 2 Reduced plastocyanin in the cytosol. Plastoquinol:oxidized-plastocyanin oxidoreductase (EC 1.10.9.1), encoded by nsr:NS506_02730 or bfa:Bfae_09350.
- 7,8-Dihydrobiopterin + NADP ⇌ Sepiapterin + NADPH + H+ in the cytosol. 7,8-Dihydrobiopterin:NADP+ oxidoreductase (EC 1.1.1.153), encoded by ccro:CMC5_043940.
- Cyanoglycoside + H2O ⇌ Cyanohydrin + D-Glucose in the cytosol. Cyanoglycoside glucohydrolase (EC 3.2.1.21), encoded by now:GBF35_11770 or nbr:O3I_041520 or mfol:DXT68_14260 or nfa:NFA_29580 or lxy:O159_27230 or noz:DMB37_00405 or nah:F5544_42395.
- Citrate ⇌ Acetate + Oxaloacetate in the cytosol. Citrate Oxaloacetate-Lyase (Forming Acetate From The Pro-S Carboxymethyl Group Of Citrate) (EC 4.1.3.6), encoded by noz:DMB37_14375 or svu:B1H20_07055 or noz:DMB37_16790 or sace:GIY23_04390.
- H2S2O3 + O-Acetyl-L-serine + trdrd ⇌ Acetate + H+ + Sulfite + L-Cysteine + trdox in the cytosol. O3-Acetyl-L-serine acetate-lyase (adding hydrogen sulfide) (EC 2.5.1.47, 2.5.1.49), encoded by nfa:PNF1_240 or nfa:NFA_35960 or pfla:Pflav_073950 or noz:DMB37_17480.
- 3 H2O + NADP + H2S ⇌ NADPH + 5 H+ + Sulfite in the cytosol. Hydrogen Sulfide Nadp Oxidoreductase, encoded by noz:DMB37_17370 or pavl:BKM03_24775 or myn:MyAD_10810.
- L-Cysteine + O-Succinyl-L-homoserine → Cystathionine + Succinate + H+ in the cytosol. O-Succinylhomoserine (Thiol)-Lyase (EC 2.5.1.48), encoded by nbr:O3I_036460.
- Citrate ⇌ Isocitrate in the cytosol. Aconitate Hydratase, Glyoxysome (EC 4.2.1.3), encoded by nah:F5544_27340.
- 4-Carboxy-4-hydroxy-2-oxoadipate ⇌ 4-Carboxy-2-oxo-3-hexenedioate + H2O in the cytosol. 4-Carboxy-4-hydroxy-2-oxoadipate hydro-lyase (EC 4.2.1.80), encoded by noz:DMB37_23565 or nno:NONO_c51380.
- H2O + NAD + UDP-glucose → UDPglucuronate + NADH + 4 H+ in the cytosol. Udp Glucose Nad 6 Oxidoreductase, encoded by rho:RHOM_03120 or noz:DMB37_19220 or aori:SD37_16230 or coo:CCU_15170.
- NADH + 2 H+ + Riboflavin ⇌ Reduced riboflavin + NAD in the cytosol. Reduced-Riboflavin:Nad+ Oxidoreductase (EC 1.5.1.30, 1.5.1.41), encoded by lde:LDBND_1905.
- NADH + FAD + H+ ⇌ NAD + FADH2 in the cytosol. Fadh2:Nad+ Oxidoreductase (EC 1.5.1.37), encoded by lde:LDBND_1905.
- Neurosporene + H2 → zeta-Carotene in the cytosol. Zeta Carotene Hydrogen Donor Oxygen Oxidoreductase, encoded by nbr:O3I_023390 or nfr:ERS450000_01501 or pei:H9L10_12890 or nbr:O3I_001515 or noz:DMB37_32125.
- H2O + 1,3-Bisphospho-D-glycerate → Phosphate + H+ + 3-Phosphoglycerate in the cytosol. Acylphosphatase (EC 3.6.1.7), encoded by noz:DMB37_10280 or pecq:AD017_30410.
- 2-Dehydro-D-galactonate + NADP ⇌ 2,5-diketo-D-gluconate + NADPH + H+ in the cytosol. 2-dehydro-L-idonate:NADP+ 5-oxidoreductase (EC 1.1.1.274), encoded by noz:DMB37_24745.
- NADH + H+ + Oxidized glutathione ⇌ NAD + 2 GSH in the cytosol. glutathione-disulfide reductase (EC 1.8.1.7), encoded by mzh:Mzhil_1631.
- [Protein]-L-serine + UDP-N-acetylglucosamine ⇌ [Protein]-3-O-(N-acetyl-D-glucosaminyl)-L-serine + UDP in the cytosol. UDP-N-acetyl-D-glucosamine:protein-O-beta-N-acetyl-D-glucosaminyl transferase (EC 2.4.1.255), encoded by bfz:BAU07_15440 or bpdz:BBN53_08670.
- H2O + O2 + Methanamine → NH3 + H2O2 + Formaldehyde in the cytosol. methylamine:oxygen oxidoreductase (deaminating) (copper-containing) (EC 1.4.3.21), encoded by nfa:NFA_27860.
- 7 H+ + Selenite + 6 Reducedferredoxin ⇌ 3 H2O + Selenide + 6 Oxidizedferredoxin in the cytosol. Hydrogen-sulfide:ferredoxin oxidoreductase (EC 1.8.7.1), encoded by nbr:O3I_009520.
- CO2 + H+ + Succinyl-CoA + Reducedferredoxin ⇌ CoA + 2-Oxoglutarate + Oxidizedferredoxin in the cytosol. 2-oxoglutarate synthase (EC 1.2.7.3), encoded by noz:DMB37_07590 or nbr:O3I_028530.
- NAD + 4-(Phosphonooxy)-threonine → NADH + CO2 + 3-Amino-2-oxopropyl phosphate in the cytosol. 4-(phosphonooxy)threonine:NAD oxidoreductase (EC 1.1.1.262), encoded by rhj:HZY79_12550.
- Se-Adenosylselenohomocysteine + H2O ⇌ Selenohomocysteine + Adenosine in the cytosol. Se-Adenosylselenohomocysteine hydrolase (EC 3.3.1.1), encoded by nah:F5544_37035 or osp:Odosp_1429.
- L-Serine + Selenohomocysteine ⇌ Selenocystathionine + H2O in the cytosol. L-Serine hydro-lyase (adding homocysteine) (EC 4.2.1.22), encoded by rha:RHA1_ro00594 or ncy:NOCYR_4658 or nfa:NFA_48320.
- H2O + L-methylmalonyl-CoA → CoA + H+ + Methylmalonate in the cytosol. rxn02425, encoded by sen:SACE_3857.
- H2O + Adenosine 3-5-bisphosphate → Phosphate + AMP in the cytosol. 3'(2'),5'-BISPHOSPHATE-NUCLEOTIDASE-RXN (EC 3.1.3.7), encoded by nbr:O3I_030525 or dal:Dalk_2742 or strm:M444_22575 or nfa:NFA_33910 or noz:DMB37_14355.
- (R)-3-Hydroxyacyl-CoA ⇌ H2O + trans-2-Enoyl-CoA in the cytosol. (3R)-3-hydroxyacyl-CoA hydro-lyase (EC 4.2.1.119), encoded by nas:GCU68_16465 or npl:FGF80_15965 or pcay:FRD00_09620 or naj:B1756_11370 or nmg:Nmag_3411.
- 2 S + Protein N6-(octanoyl)lysine + S-Adenosyl-L-methionine ⇌ 5'-Deoxyadenosine + Protein N6-(lipoyl)lysine + L-Methionine + H+ in the cytosol. Protein N6 Octanoyl Lysine Sulfur Sulfurtransferase, encoded by nfr:ERS450000_02428 or scd:Spica_1729.
- H2O + 2 NAD + L-Histidinol ⇌ 2 NADH + 3 H+ + L-Histidine in the cytosol. Histidinol dehydrogenase (EC 1.1.1.23), encoded by nbr:O3I_012315.
- H+ + 5 PRPP + 3 Quinolinate → 6 PPi + 13 CO + 3 Nicotinate ribonucleotide in the cytosol. Nicotinate Nucleotide Pyrophosphate Phosphoribosyltransferase Carboxylating, encoded by nbr:O3I_012210.
- tRNA uridine + C15812 + ATP ⇌ tRNA containing s2U + C15811 + PPi + AMP in the cytosol. [enzyme]-S-sulfanylcysteine:tRNA-uridine sulfurtransferase(ATP-hydrolysing) (EC 2.8.1.4), encoded by nah:F5544_34710.
- 2-Inosose → D-2,3-Diketo 4-deoxy-epi-inositol + H2O in the cytosol. R05659, encoded by smq:SinmeB_5932 or noz:DMB37_10715.
- Se-Methylselenocysteine + (5-L-Glutamyl)-peptide ⇌ 5-L-Glutamyl-Se-methylselenocysteine + Peptide in the cytosol. (5-L-Glutamyl)-Peptide:Se-Methylselenocysteine 5-Glutamyltransferase (EC 2.3.2.2), encoded by amd:AMED_0106 or noz:DMB37_07115 or roo:G5S37_31785.
- Leukotriene C4 + H2O ⇌ LTD4 + 2-Aminoglutaric acid in the cytosol. gamma-glutamyltranspeptidase family protein (EC 2.3.2.2), encoded by amd:AMED_0106 or noz:DMB37_07115 or roo:G5S37_31785.
- 2-Aminoglutaric acid + H+ + L-3-Cyanoalanine → gamma-Glutamyl-3-aminopropiononitrile + H2O + CO2 in the cytosol. Gamma Glutamyl Beta Aminopropiononitrile Amidohydrolase, encoded by amd:AMED_0106 or noz:DMB37_07115 or roo:G5S37_31785.
- 2 Obtusifoliol + 2 NADPH + 3 O2 → 2 delta8,14 -Sterol + 2 H2O + 2 NADP + 2 Formate + 4 H+ in the cytosol. Sterol Nadph Oxygen Oxidoreductase 14 Methyl Cleaving, encoded by noz:DMB37_00325 or mah:MEALZ_0770 or metu:GNH96_14140 or mrm:A7982_00879.
- 2 Lanosterol + 2 NADPH + 3 O2 → 2 4,4-Dimethyl-5alpha-cholesta-8,14,24-trien-3beta-ol + 2 H2O + 2 NADP + 2 Formate + 4 H+ in the cytosol. Lanosterol Nadph Oxygen Oxidoreductase 14 Methyl Cleaving, encoded by noz:DMB37_00325 or mah:MEALZ_0770 or metu:GNH96_14140 or mrm:A7982_00879.
- FAD + (25S)-3alpha,7alpha,12alpha-Trihydroxy-5beta-cholestan-26-oyl-CoA ⇌ 3alpha,7alpha,12alpha-Trihydroxy-5beta-cholest-24-enoyl-CoA + FADH2 in the cytosol. R04592 (EC 1.3.99.-), encoded by mlb:MLBr02563 or mva:Mvan_2342 or mjl:Mjls_4688.
- 3alpha,7alpha-Dihydroxy-5beta-cholestanoyl-CoA + FAD ⇌ 3alpha,7alpha-Dihydroxy-5beta-cholest-24-enoyl-CoA + FADH2 in the cytosol. rxn03129 (EC 1.3.99.-), encoded by mlb:MLBr02563 or mva:Mvan_2342 or mjl:Mjls_4688.
- Pyruvate + 2-Hydroxyethyl-ThPP ⇌ (2S)-2-hydroxy-2-methyl-3-oxobutanoate + TPP in the cytosol. (S)-2-Acetolactate pyruvate-lyase (carboxylating) (EC 2.2.1.6), encoded by nfa:NFA_42320 or nbr:O3I_031910 or nbr:O3I_041035.
- 2-Oxobutyrate + 2-Hydroxyethyl-ThPP ⇌ 2-Aceto-2-hydroxybutanoate + TPP in the cytosol. (S)-2-Aceto-2-hydroxybutanoate pyruvate-lyase (carboxylating) (EC 2.2.1.6), encoded by nfa:NFA_42320 or nbr:O3I_031910 or nbr:O3I_041035.
- Pyruvate + 2-Hydroxyethyl-ThPP ⇌ TPP + ALCTT in the cytosol. 2-Acetolactate pyruvate-lyase (carboxylating) (EC 2.2.1.6), encoded by nfa:NFA_42320 or nbr:O3I_031910 or nbr:O3I_041035.
- O2 + L-Malate → H2O2 + Oxaloacetate in the cytosol. Malate Oxidase (EC 1.1.3.3), encoded by noz:DMB37_09445.
- 2 1,3,7-Trimethyluric acid + 2 H2O + 3 O2 + 4 H+ → 2 3,6,8-Trimethylallantoin + 2 CO2 + 2 H2O2 in the cytosol. R07981_c, encoded by noz:DMB37_18055.
- ATP + D-Fructose ⇌ ADP + H+ + D-fructose-6-phosphate in the cytosol. Fructokinase (EC 2.7.1.1, 2.7.1.4), encoded by micg:GJV80_01630.
- Protein serine + Dolichyl phosphate D-mannose ⇌ O-D-Mannosylprotein + H+ + Dolichyl phosphate in the cytosol. Dolichyl-phosphate-D-mannose:protein O-D-mannosyltransferase (EC 2.4.1.109), encoded by nbr:O3I_037130.
- Base Q + tRNA guanine ⇌ tRNA queuine + Guanine in the cytosol. tRNA-guanine:queuine tRNA-ribosyltransferase (EC 2.4.2.29), encoded by dex:HWD60_19000 or nbr:O3I_001170.
- Aldoxime ⇌ R-CN + H2O in the cytosol. Acetaldehyde oxime hydro-lyase (EC 4.99.1.5), encoded by noh:G5V57_16060.
- Bromoxynil + NADPH + O2 + 4 H+ ⇌ 2,6-Dibromohydroquinone + H2O + NADP + HCN in the cytosol. Bromoxynil Nadph Oxygen Oxidoreductase, encoded by sch:Sphch_3461.
- H2O + ATP + Selenomethionine ⇌ Se-Adenosylselenomethionine + Phosphate + PPi + H+ in the cytosol. Atp:L-Selenomethione S-Adenosyltransferase (EC 2.5.1.6), encoded by noz:DMB37_07240.
- UDP-L-arabinofuranose ⇌ UDP-L-arabinose in the cytosol. Os03g0599800 protein (EC 5.4.99.30), encoded by ncy:NOCYR_0132.
- NADPH + 5 H+ + Geranylgeranyl diphosphate ⇌ NADP + Phytyl diphosphate in the cytosol. Geranylgeranyl Reductase, encoded by alv:Alvin_2646.
- Acyl-[acyl-carrier protein] + NADP ⇌ trans-2,3-Dehydroacyl-[acyl-carrier protein] + NADPH + H+ in the cytosol. 1.3.1.10-RXN (EC 1.3.1.104, 1.3.1.39), encoded by caba:SBC2_30110.
- 1,2-Diacyl-sn-glycerol ditetradecanoyl + UDP-glucose ⇌ Monoglucosyl-1,2 dimyristoylglycerol + UDP in the cytosol. myristoyl-UDP-glucosyltransferase (monoglucosyl), no gene assigned.
- UDP-glucose + Monoglucosyl-1,2 dimyristoylglycerol ⇌ UDP + Diglucosyl-1,2 dimyristoylglycerol in the cytosol. myristoyl-UDP-glucosyltransferase (diglucosyl), no gene assigned.
- 1,2-Diacyl-sn-glycerol dihexadecanoyl + ATP ⇌ ADP + 1,2-dihexadecanoyl-sn-glycerol 3-phosphate in the cytosol. diacylglycerol kinase (n-C16:0) (EC 2.7.1.107), no gene assigned.
- CDP-1,2-dihexadecanoylglycerol + H2O ⇌ CMP + H+ + 1,2-dihexadecanoyl-sn-glycerol 3-phosphate in the cytosol. CDP-Diacylglycerol pyrophostatase (n-C16:0) (EC 3.6.1.26), no gene assigned.
- UDP-glucose + 1,2-Diacyl-sn-glycerol dihexadecanoyl ⇌ Monoglucosyl-1,2 dipalmitoylglycerol + UDP in the cytosol. palmitoyl-UDP-glucosyltransferase (monoglucosyl), no gene assigned.
- UDP-glucose + Monoglucosyl-1,2 dipalmitoylglycerol ⇌ Diglucosyl-1,2 dipalmitoylglycerol + UDP in the cytosol. palmitoyl-UDP-glucosyltransferase (diglucosyl), no gene assigned.
- 0.5 CTP + 0.5 UTP + 2 ATP + 0.5 GTP + H2O → RNA transcription + 2 ADP + 2 Phosphate + PPi in the cytosol. RNA transcription, no gene assigned.
- H2O [extracellular] + ATP [cytosol] + 2 K+ [extracellular] + 3 Na+ [extracellular] ⇌ ADP [cytosol] + Phosphate [cytosol] + H+ [cytosol] + 2 K+ [cytosol] + 3 Na+ [cytosol]. Sodium Pump (EC 3.6.3.9, 7.2.2.l), no gene assigned.
- dATP + 0.5 dCTP + TTP + 0.5 dGTP + 4 ATP + H2O → DNA replication + 4 ADP + 4 Phosphate + PPi in the cytosol. DNA replication, no gene assigned.
- Adenylylselenate + ATP ⇌ 3'-Phosphoadenylylselenate + ADP + H+ in the cytosol. ATP:adenylylsulfate 3'-phosphotransferase (EC 2.7.1.25), encoded by nbr:O3I_017295 or gak:X907_0578 or nio:NITINOP_1277 or alus:STSP2_00020 or anc:GBB76_10480 or rpc:RPC_4017 or bsym:CIT39_26695.
- 2 Cytochrome c3+ + Selenite + AMP ⇌ 2 Cytochrome c2+ + Adenylylselenate in the cytosol. AMP,sulfite:(acceptor) oxidoreductase (EC 1.8.99.2), encoded by hals:D7D81_17750 or deo:CAY53_05540.
- O2 + 4 H+ + 4 Cytochrome c2+ ⇌ 2 H2O + 4 Cytochrome c3+ in the cytosol. Cytochrome C Oxidase (EC 1.7.2.1, 1.9.3.1), encoded by nfa:NFA_42940 or cqf:GBG65_17490 or nah:F5544_14945 or snn:EWH46_15220 or nbr:O3I_011495 or nsl:BOX37_27520.
- H2O + Nitrite + 2 Cytochrome c3+ ⇌ Nitrate + 3 H+ + 2 Cytochrome c2+ in the cytosol. Nitrite:(acceptor) oxidoreductase (EC 1.7.99.4), encoded by nfa:NFA_45520 or mtu:Rv1736c or ncy:NOCYR_4273 or ncy:NOCYR_4274.

Genes: neo:CYG48_08060, rqi:C1M55_30485, rha:RHA1_ro03318, tbh:Tbon_11270, dru:Desru_3401, noz:DMB37_18295, noz:DMB37_05940, fsy:FsymDg_4262, noz:DMB37_26325, nbr:O3I_017295, gak:X907_0578, nio:NITINOP_1277, alus:STSP2_00020, anc:GBB76_10480, rpc:RPC_4017, bsym:CIT39_26695, paus:NCTC13651_01146, dga:DEGR_32970, bxe:Bxe_C1266, nog:GKE62_13780, nfa:NFA_35620, btk:BT9727_0165, trb:HB776_18375, nfa:NFA_38820, nbr:O3I_027925, nsl:BOX37_12590, tmo:TMO_2559, gba:J421_2715, amyy:YIM_28115, wma:WM2015_2827, mbu:Mbur_1899, wsu:WS0344, mcw:A8L33_06330, mbd:MEBOL_006620, ara:Arad_1885, cvi:CV_0387, ppsc:EHS13_33865, ase:ACPL_3942, llu:AKJ09_05235, nmv:NITMOv2_0315, tvi:Thivi_0694, agv:OJF2_25870, ros:CTJ15_09545, bsed:DN745_08300, vin:AKJ08_0750, mpy:Mpsy_1340, mtem:GCE86_29060, mrm:A7982_06421, fgg:FSB75_09435, kst:KSMBR1_1896, vma:VAB18032_26070, nsl:BOX37_06515, mez:Mtc_0686, sdv:BN159_0994, sgs:AVL59_21330, pset:THL1_3989, aua:M673_07080, amq:AMETH_4195, nah:F5544_41920, mrm:A7982_07716, fal:FRAAL6795, kal:KALB_3148, now:GBF35_46680, ngv:CDO52_16715, sbh:SBI_03094, rmg:Rhom172_2379, pkd:F8A10_06920, amyy:YIM_36090, noz:DMB37_40205, pact:CA264_10595, nod:FOH10_10695, pter:C2L65_39525, nsl:BOX37_29450, sth:STH1370, shyd:CJD35_10620, bsol:FSW04_18620, sva:SVA_2032, kfl:Kfla_2495, noz:DMB37_17655, mtu:Rv0806c, aja:AJAP_12880, actn:L083_0300, ncy:NOCYR_3089, mnv:MNVI_32050, nbr:O3I_029670, ncy:NOCYR_2961, mmc:Mmcs_3353, hals:D7D81_17750, deo:CAY53_05540, nfa:NFA_42940, cqf:GBG65_17490, nah:F5544_14945, snn:EWH46_15220, nbr:O3I_011495, nsl:BOX37_27520, nbr:O3I_018595, noz:DMB37_22735, req:REQ_44520, rsa:RSal33209_0845, nah:F5544_06520, vma:VAB18032_16565, actn:L083_6939, rpod:E0E05_09025, acia:SE86_00615, nah:F5544_44905, nfa:NFA_55920, aab:A4R43_29775, spkc:KC8_18325, cwo:Cwoe_1580, thef:E1B22_04225, chu:CHU_2535, nha:Nham_3064, psd:DSC_07625, nad:NCTC11293_01839, ssyi:EKG83_16335, fal:FRAAL3198, nfa:NFA_50380, noz:DMB37_38030, rbd:ALSL_0297, mpa:MAP_2603c, mshg:MSG_01621, srt:Srot_0318, mcx:BN42_40938, noz:DMB37_00275, noz:DMB37_19735, sfi:SFUL_1909, noz:DMB37_26655, sld:T261_0279, mbas:ALGA_0544, ase:ACPL_755, nfa:NFA_45520, mtu:Rv1736c, ncy:NOCYR_4273, ncy:NOCYR_4274, hhc:M911_14950, nbr:O3I_005970, rop:ROP_29110, noz:DMB37_26875, rhw:BFN03_19045, rhod:AOT96_10145, rop:ROP_29120, nah:F5544_14400, nbr:O3I_006095, noz:DMB37_09350, nfa:NFA_56640, cth:Cthe_0605, mfun:GXM21_06390, micg:GJV80_20440, btf:YBT020_06015, meg:DKB62_00245, dtn:DTL3_1149, roc:HF520_02550, kzo:NCTC404_02059, ncy:NOCYR_4088, ssa:SSA_0860, mpro:BJP34_26000, car:cauri_1972, nsr:NS506_02730, bfa:Bfae_09350, ccro:CMC5_043940, now:GBF35_11770, nbr:O3I_041520, mfol:DXT68_14260, nfa:NFA_29580, lxy:O159_27230, noz:DMB37_00405, nah:F5544_42395, nod:FOH10_15260, noz:DMB37_37920, noz:DMB37_23165, noz:DMB37_27875, sro:Sros_0781, noz:DMB37_30450, sct:SCAT_3582, vei:Veis_0353, lagg:B0E33_10030, noz:DMB37_14375, svu:B1H20_07055, noz:DMB37_16790, sace:GIY23_04390, nah:F5544_27340, noz:DMB37_23565, nno:NONO_c51380, rho:RHOM_03120, noz:DMB37_19220, aori:SD37_16230, coo:CCU_15170, lde:LDBND_1905, nbr:O3I_023390, nfr:ERS450000_01501, pei:H9L10_12890, nbr:O3I_001515, noz:DMB37_32125, noz:DMB37_10280, pecq:AD017_30410, noz:DMB37_24745, mzh:Mzhil_1631, bfz:BAU07_15440, bpdz:BBN53_08670, rha:RHA1_ro00594, ncy:NOCYR_4658, nfa:NFA_48320, nfa:NFA_27860, strc:AA958_19955, nbr:O3I_009520, rhj:HZY79_12550, nah:F5544_37035, osp:Odosp_1429, nfa:PNF1_240, nfa:NFA_35960, pfla:Pflav_073950, noz:DMB37_17480, sen:SACE_3857, ncy:NOCYR_1673, lfr:LC40_0226, nbr:O3I_030525, dal:Dalk_2742, strm:M444_22575, nfa:NFA_33910, noz:DMB37_14355, nas:GCU68_16465, npl:FGF80_15965, pcay:FRD00_09620, naj:B1756_11370, nmg:Nmag_3411, nfr:ERS450000_02428, scd:Spica_1729, nbr:O3I_012315, noz:DMB37_07590, nbr:O3I_028530, nbr:O3I_012210, nah:F5544_34710, smq:SinmeB_5932, noz:DMB37_10715, amd:AMED_0106, noz:DMB37_07115, roo:G5S37_31785, stq:Spith_2022, noz:DMB37_06945, noz:DMB37_00325, mah:MEALZ_0770, metu:GNH96_14140, mrm:A7982_00879, mlb:MLBr02563, mva:Mvan_2342, mjl:Mjls_4688, noz:DMB37_17370, pavl:BKM03_24775, myn:MyAD_10810, nfa:NFA_42320, nbr:O3I_031910, nbr:O3I_041035, noz:DMB37_09445, noz:DMB37_18055, micg:GJV80_01630, nod:FOH10_02805, eke:EK0264_05465, orz:FNH13_09935, lxl:KDY119_02137, nbr:O3I_037130, nbr:O3I_036460, dex:HWD60_19000, nbr:O3I_001170, noh:G5V57_16060, sch:Sphch_3461, noz:DMB37_07240, ncy:NOCYR_0132, alv:Alvin_2646, caba:SBC2_30110